# Protein modification > phosphorylation > TKL protein kinase superfamily > protein kinase (PERK-related)

Organism: Saccharum spontaneum
Source: MapMan bin assignment (PLAZA 5.0)

Genes assigned to this bin (7):
Sspon.03G0011910-3C, Sspon.03G0011910-1A, Sspon.07G0000400-2C, Sspon.03G0011910-2B, Sspon.07G0000400-3D, Sspon.07G0000400-1A, Sspon.03G0011910-4D

Identifier: 18.4.1.32
Parent bin: Protein modification > phosphorylation > TKL protein kinase superfamily
